Ribosome - Sinocyclocheilus anshuiensis
KEGG pathway sanh03010
Organism: Sinocyclocheilus anshuiensis (Eukaryotes > Animals > Fishes > Cypriniformes)
The steps and any description are KEGG's general ones. This genome's genes are matched to them by orthology.
Class: Genetic Information Processing > Translation

Genes:
  107661265: 39S ribosomal protein L1, mitochondrial-like [K02863]
  107700608: 39S ribosomal protein L10, mitochondrial-like [K02864]
  rpl10 (107672042): 60S ribosomal protein L10 [K02866]
  107654702: 60S ribosomal protein L11-like [K02868]
  107682936: large subunit ribosomal protein L12e [K02870]
  rpl12 (107693857): large subunit ribosomal protein L12e [K02870]
  107654689: 60S ribosomal protein L14-like [K02875]
  mrpl15 (107702200): large subunit ribosomal protein L15 [K02876]
  rpl15 (107700657): 60S ribosomal protein L15 [K02877]
  mrpl16 (107665820): large subunit ribosomal protein L16 [K02878]
  107673929: 39S ribosomal protein L18, mitochondrial-like [K02881]
  107673936: 39S ribosomal protein L18, mitochondrial-like [K02881]
  107658993: 60S ribosomal protein L18a-like [K02882]
  107689046: 60S ribosomal protein L19-like [K02885]
  mrpl2 (107683856): large subunit ribosomal protein L2 [K02886]
  mrpl20 (107656897): large subunit ribosomal protein L20 [K02887]
  107675387: large subunit ribosomal protein L21 [K02888]
  mrpl21 (107691857): large subunit ribosomal protein L21 [K02888]
  107676441: large subunit ribosomal protein L22 [K02890]
  mrpl22 (107692776): large subunit ribosomal protein L22 [K02890]
  107669375: large subunit ribosomal protein L23Ae [K02893]
  rpl23a (107700032): large subunit ribosomal protein L23Ae [K02893]
  107693309: probable 39S ribosomal protein L24, mitochondrial isoform X1 [K02895]
  rpl27a (107657338): large subunit ribosomal protein L27Ae [K02900]
  rpl27a (107687759): large subunit ribosomal protein L27Ae [K02900]
  107675734: 60S ribosomal protein L28-like [K02903]
  rpl32 (107657313): large subunit ribosomal protein L32e [K02912]
  107691188: large subunit ribosomal protein L32e [K02912]
  mrpl33 (107697538): large subunit ribosomal protein L33 [K02913]
  rpl35 (107661594): large subunit ribosomal protein L35e [K02918]
  107675720: large subunit ribosomal protein L35e [K02918]
  mrpl36 (107694316): large subunit ribosomal protein L36 [K02919]
  107679083: 60S ribosomal protein L36-like isoform X1 [K02920]
  107702886: 60S ribosomal protein L37a [K02921]
  rpl38 (107684487): large subunit ribosomal protein L38e [K02923]
  107660378: ubiquitin-60S ribosomal protein L40 [K02927]
  107694989: ubiquitin-like isoform X1 [K02927]
  107696297: ubiquitin-60S ribosomal protein L40-like [K02927]
  rpl36a (107680383): large subunit ribosomal protein L44e [K02929]
  rpl6 (107671003): 60S ribosomal protein L6-like isoform X1 [K02934]
  rpl7a (107691022): 60S ribosomal protein L7a [K02936]
  107693850: 60S ribosomal protein L7a-like [K02936]
  mrps10 (107701367): small subunit ribosomal protein S10 [K02946]
  rps10 (107666024): small subunit ribosomal protein S10e [K02947]
  107674708: 40S ribosomal protein S11-like [K02949]
  107699995: 28S ribosomal protein S12, mitochondrial-like [K02950]
  107671850: 40S ribosomal protein S12 [K02951]
  107685488: 40S ribosomal protein S14 isoform X1 [K02955]
  rps14 (107689192): 40S ribosomal protein S14 [K02955]
  107685215: 40S ribosomal protein S15-like [K02958]
  mrps16 (107701984): small subunit ribosomal protein S16 [K02959]
  mrps17 (107675191): small subunit ribosomal protein S17 [K02961]
  107697349: small subunit ribosomal protein S17 [K02961]
  zgc:114188 (107704207): 40S ribosomal protein S17 [K02962]
  107657656: 40S ribosomal protein S19-like [K02966]
  rps19 (107699530): 40S ribosomal protein S19 [K02966]
  107660305: small subunit ribosomal protein S20e [K02969]
  rps20 (107698668): small subunit ribosomal protein S20e [K02969]
  107672676: ubiquitin-40S ribosomal protein S27a [K02977]
  rps27a (107678226): ubiquitin-40S ribosomal protein S27a [K02977]
  107699547: 40S ribosomal protein S27-like [K02978]
  rps29 (107704349): small subunit ribosomal protein S29e [K02980]
  rps2 (107670678): 40S ribosomal protein S2-like [K02981]
  107704371: ubiquitin-like protein FUBI [K02983]
  107658892: 40S ribosomal protein S3-like [K02985]
  rps3 (107660680): 40S ribosomal protein S3 [K02985]
  107695327: 40S ribosomal protein S4, X isoform [K02987]
  107676127: 40S ribosomal protein S6-like [K02991]
  rps6 (107692160): 40S ribosomal protein S6 [K02991]
  107695700: 28S ribosomal protein S7, mitochondrial [K02992]
  rps8b (107657932): 40S ribosomal protein S8-like isoform X1 [K02995]
  107700454: 40S ribosomal protein S8-like [K02995]
  107660109: small subunit ribosomal protein S9 [K02996]
  mrps9 (107688834): small subunit ribosomal protein S9 [K02996]
  rpsa (107659964): small subunit ribosomal protein SAe [K02998]
  107678159: small subunit ribosomal protein SAe [K02998]
  107653344: guanine nucleotide-binding protein subunit beta-2-like 1 [K14753]
  107660181: guanine nucleotide-binding protein subunit beta-2-like 1 [K14753]
  107680927: guanine nucleotide-binding protein subunit beta-2-like 1 [K14753]
  mrpl58 (107654005): peptidyl-tRNA hydrolase ICT1, mitochondrial [K15033; EC 3.1.1.29]
  107687091: 28S ribosomal protein S18b, mitochondrial-like isoform X1 [K16174]
  107681958: aurora kinase A-interacting protein-like [K16830]
  107695745: aurora kinase A-interacting protein-like isoform X1 [K16830]
  107684469: small subunit ribosomal protein S25 [K17404]
  mrps25 (107690716): small subunit ribosomal protein S25 [K17404]
  mrps26 (107678578): 28S ribosomal protein S26, mitochondrial-like isoform X1 [K17405]
  mrps27 (107661532): small subunit ribosomal protein S27 [K17406]
  mrps28 (107659331): small subunit ribosomal protein S28 [K17407]
  107673026: 28S ribosomal protein S29, mitochondrial-like [K17408]
  107685621: 28S ribosomal protein S29, mitochondrial-like [K17408]
  mrps30 (107672529): small subunit ribosomal protein S30 [K17409]
  107699686: small subunit ribosomal protein S30 [K17409]
  107694294: 28S ribosomal protein S33, mitochondrial-like isoform X1 [K17411]
  107689098: 28S ribosomal protein S34, mitochondrial-like [K17412]
  mrps35 (107669043): small subunit ribosomal protein S35 [K17413]
  107699743: 28S ribosomal protein S36, mitochondrial-like [K17414]
  mrpl37 (107700529): large subunit ribosomal protein L37 [K17418]
  107667784: large subunit ribosomal protein L38 [K17419]
  mrpl39 (107665827): large subunit ribosomal protein L39 [K17420]
  mrpl42 (107658783): 39S ribosomal protein L42, mitochondrial-like [K17423]
  mrpl43 (107690905): large subunit ribosomal protein L43 [K17424]
  107659009: 39S ribosomal protein L47, mitochondrial-like [K17428]
  mrpl51 (107689029): large subunit ribosomal protein L51 [K17432]
  mrpl52 (107691937): large subunit ribosomal protein L52 [K17433]
  107665512: 39S ribosomal protein L54, mitochondrial-like isoform X1 [K17435]
  107657860: 39S ribosomal protein L55, mitochondrial-like isoform X1 [K17436]
  107660436: pentatricopeptide repeat domain-containing protein 3, mitochondrial-like [K17659]
  107667455: pentatricopeptide repeat domain-containing protein 3, mitochondrial-like [K17659]
  ABX80_gr02 (24419960): mitochondrial 12S ribosomal RNA [K26191]
  ABX80_gr01 (24419961): mitochondrial 16S ribosomal RNA [K26192]
